Pyrimidine metabolism - Aristophania vespae
KEGG pathway bomb00240
Organism: Aristophania vespae (Prokaryotes > Bacteria > Alphaproteobacteria > Aristophania)
Genes are placed on KEGG's reference pathway by orthology. The organism may not use every step.
Class: Metabolism > Nucleotide metabolism

Pyrimidine deoxyribonucleotide biosynthesis, UDP => dTTP (module M00938, partly present)
1) UDP => dUDP. dUDP + Thioredoxin disulfide + H2O <=> Thioredoxin + UDP (R02018, EC 1.17.4.1). Catalysed by ribonucleoside-diphosphate reductase beta chain: GT348_04560.
2) dUDP <=> dUTP. ATP + dUDP <=> ADP + dUTP (R02331, EC 2.7.4.6). Catalysed by nucleoside-diphosphate kinase: GT348_03230.
3) dUTP => dUMP. dUTP + H2O <=> dUMP + Diphosphate (R02100, EC 3.6.1.23). Catalysed by dUTP diphosphatase: GT348_04165.
4) dUMP => dTMP. 5,10-Methylenetetrahydrofolate + dUMP + NADPH + H+ <=> Tetrahydrofolate + dTMP + NADP+ (R06613, EC 2.1.1.148). Catalysed by thymidylate synthase (FAD): GT348_00365.
5) dTMP => dTDP. ATP + dTMP <=> ADP + dTDP (R02094, EC 2.7.4.9). Catalysed by dTMP kinase: tmk (GT348_04735).
6) dTDP <=> dTTP. ATP + dTDP <=> ADP + dTTP (R02093, EC 2.7.4.6). Catalysed by nucleoside-diphosphate kinase: GT348_03230.

Deoxyribonucleotide biosynthesis, ADP/GDP/CDP/UDP => dATP/dGTP/dCTP/dUTP (module M00053, partly present)
1) ADP => dADP. dADP + Thioredoxin disulfide + H2O <=> Thioredoxin + ADP (R02017, EC 1.17.4.1). Catalysed by ribonucleoside-diphosphate reductase beta chain: GT348_04560.
2) dADP => dATP. ATP + dADP <=> ADP + dATP (R01137, EC 2.7.4.6). Catalysed by nucleoside-diphosphate kinase: GT348_03230.
3) New starting compound: GDP => dGDP. dGDP + Thioredoxin disulfide + H2O <=> GDP + Thioredoxin (R02019, EC 1.17.4.1). Catalysed by ribonucleoside-diphosphate reductase beta chain: GT348_04560.
4) dGDP => dGTP. ATP + dGDP <=> ADP + dGTP (R01857, EC 2.7.4.6). Catalysed by nucleoside-diphosphate kinase: GT348_03230.
5) New starting compound: CDP => dCDP. dCDP + Thioredoxin disulfide + H2O <=> Thioredoxin + CDP (R02024, EC 1.17.4.1). Catalysed by ribonucleoside-diphosphate reductase beta chain: GT348_04560.
6) dCDP <=> dCTP. ATP + dCDP <=> ADP + dCTP (R02326, EC 2.7.4.6). Catalysed by nucleoside-diphosphate kinase: GT348_03230.
7) New starting compound: UDP => dUDP. Reaction R02018 (GT348_04560), as in step 1 of module M00938.
8) dUDP <=> dUTP. Reaction R02331 (GT348_03230), as in step 2 of module M00938.

Pyrimidine ribonucleotide biosynthesis, UMP => UDP/UTP,CDP/CTP (module M00052, partly present)
1) UMP <=> UDP. ATP + UMP <=> ADP + UDP (R00158, EC 2.7.4.22). Catalysed by uridylate kinase: GT348_02750.
2) UDP <=> UTP. ATP + UDP <=> ADP + UTP (R00156, EC 2.7.4.6). Catalysed by nucleoside-diphosphate kinase: GT348_03230.
3) UTP => CTP. Reaction R00571 or R00573. No gene is listed for this step.
4) CTP <=> CDP. ATP + CDP <=> ADP + CTP (R00570, EC 2.7.4.6). Catalysed by nucleoside-diphosphate kinase: GT348_03230.

Further reactions
* L-Glutamine => Carbamoyl phosphate. 2 ATP + L-Glutamine + HCO3- + H2O <=> 2 ADP + Orthophosphate + L-Glutamate + Carbamoyl phosphate (R00575, EC 6.3.5.5). Catalysed by carbamoyl-phosphate synthase large subunit: carB (GT348_06010); carbamoyl-phosphate synthase small subunit: carA (GT348_06005).
* Carbamoyl phosphate => N-Carbamoyl-L-aspartate. Carbamoyl phosphate + L-Aspartate <=> Orthophosphate + N-Carbamoyl-L-aspartate (R01397, EC 2.1.3.2). Catalysed by aspartate carbamoyltransferase catalytic subunit: GT348_01615.
* N-Carbamoyl-L-aspartate <=> (S)-Dihydroorotate. (S)-Dihydroorotate + H2O <=> N-Carbamoyl-L-aspartate (R01993, EC 3.5.2.3). Catalysed by dihydroorotase: GT348_01610, GT348_04675.
* Orotate + 5-Phospho-alpha-D-ribose 1-diphosphate <=> Orotidine 5'-phosphate. Orotidine 5'-phosphate + Diphosphate <=> Orotate + 5-Phospho-alpha-D-ribose 1-diphosphate (R01870, EC 2.4.2.10). Catalysed by orotate phosphoribosyltransferase: GT348_04545.
* Orotidine 5'-phosphate => UMP. Orotidine 5'-phosphate <=> UMP + CO2 (R00965, EC 4.1.1.23). Catalysed by orotidine-5'-phosphate decarboxylase: pyrF (GT348_03890).
* 3-Oxopropanoate => 3-Hydroxypropanoate. 3-Hydroxypropanoate + NADP+ <=> 3-Oxopropanoate + NADPH + H+ (R09289, EC 1.1.1.-). Catalysed by 3-hydroxypropanoate dehydrogenase: GT348_00385; 3-hydroxy acid dehydrogenase / malonic semialdehyde reductase: GT348_00515.
* Uracil => UMP. UMP + Diphosphate <=> Uracil + 5-Phospho-alpha-D-ribose 1-diphosphate (R00966, EC 2.4.2.9). Catalysed by uracil phosphoribosyltransferase: GT348_06045.
* UMP => Uridine. UMP + H2O <=> Uridine + Orthophosphate (R00963, EC 3.1.3.5). Catalysed by 5'/3'-nucleotidase: surE (GT348_03810).
* dUMP => dUDP. ATP + dUMP <=> ADP + dUDP (R02098, EC 2.7.4.9). Catalysed by dTMP kinase: tmk.
* dUMP => Deoxyuridine. dUMP + H2O <=> Deoxyuridine + Orthophosphate (R02102, EC 3.1.3.5). Catalysed by 5'/3'-nucleotidase: surE.
* dTMP => Thymidine. dTMP + H2O <=> Thymidine + Orthophosphate (R01569, EC 3.1.3.5). Catalysed by 5'/3'-nucleotidase: surE.
* dTTP => dTMP. dTTP + H2O <=> dTMP + Diphosphate (R11323, EC 3.6.1.-). Catalysed by nucleoside triphosphate pyrophosphatase: maf (GT348_08205), maf (GT348_08410).
* UTP => UMP. UTP + H2O <=> UMP + Diphosphate (R00662, EC 3.6.1.-). Catalysed by nucleoside triphosphate pyrophosphatase: maf.
* CTP => CMP. CTP + H2O <=> CMP + Diphosphate (R00515, EC 3.6.1.-). Catalysed by nucleoside triphosphate pyrophosphatase: maf.
* CMP => Cytidine. CMP + H2O <=> Cytidine + Orthophosphate (R00511, EC 3.1.3.5). Catalysed by 5'/3'-nucleotidase: surE.
* CMP <=> CDP. ATP + CMP <=> ADP + CDP (R00512, EC 2.7.4.25). Catalysed by CMP/dCMP kinase: GT348_01025.
* dCMP => Deoxycytidine. dCMP + H2O <=> Deoxycytidine + Orthophosphate (R01664, EC 3.1.3.5). Catalysed by 5'/3'-nucleotidase: surE.
* dCMP <=> dCDP. ATP + dCMP <=> ADP + dCDP (R01665, EC 2.7.4.25). Catalysed by CMP/dCMP kinase: GT348_01025.
* 2'-Deoxy-5-hydroxymethylcytidine-5'-diphosphate => 2'-Deoxy-5-hydroxymethylcytidine-5'-triphosphate. 2'-Deoxy-5-hydroxymethylcytidine-5'-diphosphate + ATP <=> 2'-Deoxy-5-hydroxymethylcytidine-5'-triphosphate + ADP (R00139, EC 2.7.4.6). Catalysed by nucleoside-diphosphate kinase: GT348_03230.
* dCTP => dUTP. dCTP + H2O <=> dUTP + Ammonia (R02325, EC 3.5.4.13). Catalysed by dCTP deaminase: GT348_06915.
* 2',3'-Cyclic UMP => 3'-UMP. 2',3'-Cyclic UMP + H2O <=> 3'-UMP (R03538, EC 3.1.4.16). Catalysed by 2',3'-cyclic-nucleotide 2'-phosphodiesterase: GT348_05575.
* 3'-UMP => Uridine. 3'-UMP + H2O <=> Uridine + Orthophosphate (R01877, EC 3.1.3.6). Catalysed by 5'/3'-nucleotidase: surE.
* 2',3'-Cyclic CMP => 3'-CMP. 2',3'-Cyclic CMP + H2O <=> 3'-CMP (R03929, EC 3.1.4.16). Catalysed by 2',3'-cyclic-nucleotide 2'-phosphodiesterase: GT348_05575.
* 3'-CMP => Cytidine. 3'-CMP + H2O <=> Cytidine + Orthophosphate (R02370, EC 3.1.3.6). Catalysed by 5'/3'-nucleotidase: surE.
